Organism: Pontibacterium sinense. Proteins placed by automatic annotation (unreviewed entries).

Sub-pathway: ppGpp from GDP
Step 1 of 1: guanosine-3',5'-bis(diphosphate) 3'-diphosphatase (EC 3.1.7.2). Genes: spoT (IOQ59_06170, A0A8J7FB70)
  guanosine 3',5'-bis(diphosphate) + H2O = GDP + diphosphate + H(+) [RHEA:14253]

Pathway: ppGpp biosynthesis (purine metabolism) in Pontibacterium sinense.
